# RPS6KA4
Organism: Homo sapiens
Evidence: text mining, prediction, high-throughput screens or automatic expansion of pathway diagrams; not curated as such by hand
Identifier: O75676
Protein name: Ribosomal protein S6 kinase alpha-4

Text-mined or predicted regulation:
- CDK1 (Cyclin-dependent kinase 1) acts on RPS6KA4 [NetworKIN; PMID 17570479]
- CDK2 (Cyclin-dependent kinase 2) acts on RPS6KA4 [NetworKIN; PMID 17570479]
- CSNK1A1 (Casein kinase I isoform alpha) acts on RPS6KA4 [NetworKIN; PMID 17570479]
- GSK3B (Glycogen synthase kinase-3 beta) acts on RPS6KA4 [NetworKIN; PMID 17570479]
- NFKB1 complex induces transcription of RPS6KA4 [ExTRI; PMID 23599020]
- NFKB1+NFKB2 complex induces transcription of RPS6KA4 [ExTRI; PMID 23599020]
- NFKB1+REL complex induces transcription of RPS6KA4 [ExTRI; PMID 23599020]
- NFKB1+RELA complex induces transcription of RPS6KA4 [ExTRI; PMID 23599020]
- NFKB1+RELB complex induces transcription of RPS6KA4 [ExTRI; PMID 23599020]
- NFKB2 complex induces transcription of RPS6KA4 [ExTRI; PMID 23599020]
- NFKB2+REL complex induces transcription of RPS6KA4 [ExTRI; PMID 23599020]
- NFKB2+RELA complex induces transcription of RPS6KA4 [ExTRI; PMID 23599020]
- NFKB2+RELB complex induces transcription of RPS6KA4 [ExTRI; PMID 23599020]
- REL complex induces transcription of RPS6KA4 [ExTRI; PMID 23599020]
- RELA (Transcription factor p65) induces transcription of RPS6KA4 [ExTRI; PMID 19933278]
- RELA complex induces transcription of RPS6KA4 [ExTRI; PMID 23599020]
- RELA+RELB complex induces transcription of RPS6KA4 [ExTRI; PMID 23599020]
- RELB complex induces transcription of RPS6KA4 [ExTRI; PMID 23599020]
- REL+RELA complex induces transcription of RPS6KA4 [ExTRI; PMID 23599020]
- REL+RELB complex induces transcription of RPS6KA4 [ExTRI; PMID 23599020]
- Transcription factors without a cited paper, each regulates transcription of RPS6KA4: CTCF, EGR1, ESR1, ETS1, FOS, FOXA1, HNF4A, MITF, STAT1, TFAP2C, TP53 [PAZAR, DoRothEA confidence D]; E2F1 [ENCODE-proximal]; E2F4 [ARACNe-GTEx, PAZAR, DoRothEA confidence D]
- Phosphorylation at Ser196 by CSNK1A1 [KEA; PMID 17570479]
- Phosphorylation at Ser343 by CDK2 [KEA; PMID 17570479]; GSK3B [KEA; PMID 17570479]
- Phosphorylation at Ser347 by CDK2 [KEA; PMID 17570479]; GSK3B [KEA; PMID 17570479]; MAPK1 [KEA; PMID 17570479]
- Phosphorylation at Thr568 by CDK1 [KEA; PMID 17570479]